A KEGG organism pathway
Organism: Populus nigra (Lombardy poplar) (Eukaryotes > Plants > Eudicots > Willow family)
Derived from the reference map by orthology, which does not show that the pathway is active here.

Reaction sequence 1
1) L-Glutamate => 4-Aminobutanoate. L-Glutamate <=> 4-Aminobutanoate + CO2 (R00261, EC 4.1.1.15). Catalysed by glutamate decarboxylase: 133671602, 133678536, 133698029, 133698137, 133699568, 133704847.
2) 4-Aminobutanoate <=> Succinate semialdehyde. 4-Aminobutanoate + Pyruvate <=> Succinate semialdehyde + L-Alanine (R10178, EC 2.6.1.96). Catalysed by 4-aminobutyrate---pyruvate transaminase: 133676413, 133688324.
3) Succinate semialdehyde => Succinate. Succinate semialdehyde + NAD+ + H2O <=> Succinate + NADH + H+ (R00713, EC 1.2.1.24). Catalysed by succinate-semialdehyde dehydrogenase, mitochondrial: 133697472.

Reaction sequence 2 (genes listed for only part of it)
1) Acetyl-CoA <=> Acetoacetyl-CoA. 2 Acetyl-CoA <=> CoA + Acetoacetyl-CoA (R00238, EC 2.3.1.9). Catalysed by acetyl-CoA C-acetyltransferase: 133683163, 133689126.
2) Acetoacetyl-CoA + Acetyl-CoA => (S)-3-Hydroxy-3-methylglutaryl-CoA. (S)-3-Hydroxy-3-methylglutaryl-CoA + CoA <=> Acetyl-CoA + H2O + Acetoacetyl-CoA (R01978, EC 2.3.3.10). Catalysed by hydroxymethylglutaryl-CoA synthase: 133680999, 133701816.
3) (S)-3-Hydroxy-3-methylglutaryl-CoA => Acetoacetate + Acetyl-CoA. (S)-3-Hydroxy-3-methylglutaryl-CoA <=> Acetyl-CoA + Acetoacetate (R01360, EC 4.1.3.4). Catalysed by hydroxymethylglutaryl-CoA lyase: 133680438, 133687805.
4) Acetoacetate <=> (R)-3-Hydroxybutanoate. Reaction R01361. No gene is listed for this step.
5) From the product of step 3: Acetoacetate => Acetone. Reaction R01366. No gene is listed for this step.

Further reactions
  Pyruvate => (S)-2-Acetolactate. (S)-2-Acetolactate + CO2 <=> 2 Pyruvate (R00226, EC 2.2.1.6). Catalysed by acetolactate synthase I/II/III large subunit: 133675280, 133678613; acetolactate synthase I/III small subunit: 133673152, 133704348.
  Butanoic acid => Butanoyl-CoA. ATP + Butanoic acid + CoA <=> AMP + Diphosphate + Butanoyl-CoA (R01176, EC 6.2.1.2). Catalysed by acetate/butyrate---CoA ligase: 133704591.
  Crotonoyl-CoA <=> (S)-3-Hydroxybutanoyl-CoA. (S)-3-Hydroxybutanoyl-CoA <=> Crotonoyl-CoA + H2O (R03026, EC 4.2.1.17). Catalysed by enoyl-CoA hydratase: 133696276, 133704659.
  (S)-3-Hydroxybutanoyl-CoA <=> Acetoacetyl-CoA. (S)-3-Hydroxybutanoyl-CoA + NADP+ <=> Acetoacetyl-CoA + NADPH + H+ (R01976, EC 1.1.1.157). Catalysed by 3-hydroxybutyryl-CoA dehydrogenase: 133677111.
  2-Oxoglutarate => 2-Hydroxyglutarate. 2-Hydroxyglutarate + FAD <=> 2-Oxoglutarate + FADH2 (R03534, EC 1.1.99.2). Catalysed by 2-hydroxyglutarate dehydrogenase: 133688422.
  4-Hydroxybutanoic acid <=> Succinate semialdehyde. 4-Hydroxybutanoic acid + NADP+ <=> Succinate semialdehyde + H+ + NADPH (R09281, EC 1.1.1.-). Catalysed by glyoxylate/succinic semialdehyde reductase: 133681798, 133701795.

The pathway described above: Butanoate metabolism - Populus nigra (Lombardy poplar)
KEGG pathway pnz00650
Class: Metabolism > Carbohydrate metabolism

Modules complete in this genome
  GABA (gamma-Aminobutyrate) shunt (M00027)
